# Ubiquinone and other terpenoid-quinone biosynthesis - Ornithinimicrobium avium
KEGG pathway orn00130
Organism: Ornithinimicrobium avium (Prokaryotes > Bacteria > Actinomycetota > Ornithinimicrobium)
Genes are placed on KEGG's reference pathway by orthology. The organism may not use every step.
Only part of this genome's gene assignments is listed here.
Class: Metabolism > Metabolism of cofactors and vitamins

Ubiquinone (UQ), also called coenzyme Q, and plastoquinone (PQ) are electron carriers in oxidative phosphorylation and photosynthesis, respectively. The quinoid nucleus of ubiquinone is derived from the shikimate pathway; 4-hydroxybenzoate is directly formed from chorismate in bacteria, while it can be formed from either chorismate or tyrosine in yeast. The following biosynthesis of terpenoid moiety involves reactions of prenylation, decarboxylation, and three hydroxylations alternating with three methylations. The order of these reactions are somewhat different between bacteria and yeast. Phylloquinone (vitamin K1), menaquinone (vitamin K2), and tocopherol (vitamin E) are fat-soluble vitamins. Phylloquinone is a compound present in all photosynthetic plants serving as a cofactor for photosystem I-mediated electron transport. Menaquinone is an obligatory component of the electron-transfer pathway in bacteria.

Menaquinone biosynthesis, chorismate (+ polyprenyl-PP) => menaquinol (module M00116, partly present)
(1) Chorismate <=> Isochorismate (R01717, EC 5.4.4.2). Catalysed by menaquinone-specific isochorismate synthase: DV701_16310.
(2) Isochorismate => 2-Succinyl-5-enolpyruvyl-6-hydroxy-3-cyclohexene-1-carboxylate. Isochorismate + 2-Oxoglutarate <=> 2-Succinyl-5-enolpyruvyl-6-hydroxy-3-cyclohexene-1-carboxylate + CO2 (R08165, EC 2.2.1.9). Catalysed by 2-succinyl-5-enolpyruvyl-6-hydroxy-3-cyclohexene-1-carboxylate synthase: menD (DV701_16300).
(3) 2-Succinyl-5-enolpyruvyl-6-hydroxy-3-cyclohexene-1-carboxylate => (1R,6R)-6-Hydroxy-2-succinylcyclohexa-2,4-diene-1-carboxylate. Reaction R08166.
(4) (1R,6R)-6-Hydroxy-2-succinylcyclohexa-2,4-diene-1-carboxylate => 2-Succinylbenzoate. 2-Succinylbenzoate + H2O <=> (1R,6R)-6-Hydroxy-2-succinylcyclohexa-2,4-diene-1-carboxylate (R04031, EC 4.2.1.113). Catalysed by o-succinylbenzoate synthase: DV701_14870.
(5) 2-Succinylbenzoate => 2-Succinylbenzoyl-CoA. ATP + 2-Succinylbenzoate + CoA <=> AMP + Diphosphate + 2-Succinylbenzoyl-CoA (R04030, EC 6.2.1.26). Catalysed by o-succinylbenzoate---CoA ligase: DV701_14845.
(6) 2-Succinylbenzoyl-CoA <=> 1,4-Dihydroxy-2-naphthoyl-CoA. 2-Succinylbenzoyl-CoA <=> 1,4-Dihydroxy-2-naphthoyl-CoA + H2O (R07263, EC 4.1.3.36). Catalysed by naphthoate synthase: DV701_11385, DV701_14855.
(7) 1,4-Dihydroxy-2-naphthoyl-CoA => 1,4-Dihydroxy-2-naphthoate. Reaction R07262.
(8) 1,4-Dihydroxy-2-naphthoate + all-trans-Polyprenyl diphosphate => Demethylmenaquinol. all-trans-Polyprenyl diphosphate + 1,4-Dihydroxy-2-naphthoate <=> Demethylmenaquinol + Diphosphate + CO2 (R10757, EC 2.5.1.74). Catalysed by 1,4-dihydroxy-2-naphthoate polyprenyltransferase: DV701_14835.
(9) Demethylmenaquinol => Menaquinol. Demethylmenaquinol + S-Adenosyl-L-methionine <=> Menaquinol + S-Adenosyl-L-homocysteine (R09736, EC 2.1.1.163). Catalysed by demethylmenaquinone methyltransferase / 2-methoxy-6-polyprenyl-1,4-benzoquinol methylase: DV701_16315.

Further reactions
2-Methoxy-6-all-trans-polyprenyl-1,4-benzoquinol => 5-Methoxy-2-methyl-3-(all-trans-polyprenyl)benzene-1,4-diol. S-Adenosyl-L-methionine + 2-Methoxy-6-all-trans-polyprenyl-1,4-benzoquinol <=> S-Adenosyl-L-homocysteine + 5-Methoxy-2-methyl-3-(all-trans-polyprenyl)benzene-1,4-diol (R09737, EC 2.1.1.201). Catalysed by demethylmenaquinone methyltransferase / 2-methoxy-6-polyprenyl-1,4-benzoquinol methylase: DV701_16315.
3-(4-Hydroxyphenyl)pyruvate => Homogentisate. 3-(4-Hydroxyphenyl)pyruvate + Oxygen <=> Homogentisate + CO2 (R02521, EC 1.13.11.27). Catalysed by 4-hydroxyphenylpyruvate dioxygenase: hppD (DV701_00370).
2-Polyprenyl-6-methoxy-1,4-benzoquinone + S-Adenosyl-L-methionine <=> 2-Polyprenyl-3-methyl-6-methoxy-1,4-benzoquinone + S-Adenosyl-L-homocysteine (R08774). Catalysed by demethylmenaquinone methyltransferase / 2-methoxy-6-polyprenyl-1,4-benzoquinol methylase: DV701_16315.
